Multi-process regulation > pyrophosphate homeostasis > plastidial pyrophosphatase
Avicennia marina, MapMan bin assignment (PLAZA 5.0)

Identifier: 27.6.2
Parent bin: Multi-process regulation > pyrophosphate homeostasis

Genes assigned to this bin (2):
- MSTRG.5298
- MSTRG.16650
